Isopentenyl diphosphate biosynthesis via DXP pathway in Mycobacterium liflandii 128FXT

Class: Isoprenoid biosynthesis. Proteins placed by automatic annotation (unreviewed entries).

Sub-pathway: isopentenyl diphosphate from 1-deoxy-D-xylulose 5-phosphate
Step 1 of 6: 1-deoxy-D-xylulose-5-phosphate reductoisomerase (EC 1.1.1.267). Genes: dxr (MULP_02000, L7V953)
  2-C-methyl-D-erythritol 4-phosphate + NADP(+) = 1-deoxy-D-xylulose 5-phosphate + NADPH + H(+) [RHEA:13717]
Step 2 of 6: 2-C-methyl-D-erythritol 4-phosphate cytidylyltransferase (EC 2.7.7.60). Genes: ispD (MULP_05340, L7VDY8)
  2-C-methyl-D-erythritol 4-phosphate + CTP + H(+) = 4-CDP-2-C-methyl-D-erythritol + diphosphate [RHEA:13429]
Step 3 of 6: 4-(cytidine 5'-diphospho)-2-C-methyl-D-erythritol kinase (EC 2.7.1.148). Genes: ispE (MULP_04693, L7V8M5)
  4-CDP-2-C-methyl-D-erythritol + ATP = 4-CDP-2-C-methyl-D-erythritol 2-phosphate + ADP + H(+) [RHEA:18437]
Step 4 of 6: 2-C-methyl-D-erythritol 2,4-cyclodiphosphate synthase (EC 4.6.1.12). Genes: ispF (MULP_05339, L7VHA1)
  4-CDP-2-C-methyl-D-erythritol 2-phosphate = 2-C-methyl-D-erythritol 2,4-cyclic diphosphate + CMP [RHEA:23864]
Step 5 of 6: (E)-4-hydroxy-3-methylbut-2-enyl-diphosphate synthase (flavodoxin) (EC 1.17.7.3). Genes: gcpE (MULP_00245, L7UYC4), ispG (MULP_02002, L7V2B9)
  (2E)-4-hydroxy-3-methylbut-2-enyl diphosphate + oxidized [flavodoxin] + H2O + 2 H(+) = 2-C-methyl-D-erythritol 2,4-cyclic diphosphate + reduced [flavodoxin] [RHEA:43604]
Step 6 of 6: 4-hydroxy-3-methylbut-2-enyl diphosphate reductase (EC 1.17.7.4). Genes: lytB2 (MULP_00248, L7V2J8), ispH (MULP_04566, L7V8D3)
  isopentenyl diphosphate + 2 oxidized [2Fe-2S]-[ferredoxin] + H2O = (2E)-4-hydroxy-3-methylbut-2-enyl diphosphate + 2 reduced [2Fe-2S]-[ferredoxin] + 2 H(+) [RHEA:24488]
  dimethylallyl diphosphate + 2 oxidized [2Fe-2S]-[ferredoxin] + H2O = (2E)-4-hydroxy-3-methylbut-2-enyl diphosphate + 2 reduced [2Fe-2S]-[ferredoxin] + 2 H(+) [RHEA:24825]
